L-lysine biosynthesis via DAP pathway in Muribacter muris

Class: Amino-acid biosynthesis. Proteins placed by automatic annotation (unreviewed entries).

Sub-pathway: (S)-tetrahydrodipicolinate from L-aspartate
Step 1 of 4: aspartate kinase (EC 2.7.2.4). Genes: RO21_11140 (A0A0J5P209)
  L-aspartate + ATP = 4-phospho-L-aspartate + ADP [RHEA:23776]
Step 1 of 4: aspartate kinase (EC 2.7.2.4); homoserine dehydrogenase (EC 1.1.1.3). Genes: thrA (RO21_08635, A0A0J5S2A9)
  L-aspartate + ATP = 4-phospho-L-aspartate + ADP [RHEA:23776]
  L-homoserine + NAD(+) = L-aspartate 4-semialdehyde + NADH + H(+) [RHEA:15757]
  L-homoserine + NADP(+) = L-aspartate 4-semialdehyde + NADPH + H(+) [RHEA:15761]
Step 2 of 4: aspartate-semialdehyde dehydrogenase (EC 1.2.1.11). Genes: asd (RO21_01085, A0A0J5P9R5)
  L-aspartate 4-semialdehyde + phosphate + NADP(+) = 4-phospho-L-aspartate + NADPH + H(+) [RHEA:24284]
Step 3 of 4: 4-hydroxy-tetrahydrodipicolinate synthase (EC 4.3.3.7). Genes: dapA (RO21_04560, A0A0J5P605)
  L-aspartate 4-semialdehyde + pyruvate = (2S,4S)-4-hydroxy-2,3,4,5-tetrahydrodipicolinate + H2O + H(+) [RHEA:34171]
Step 4 of 4: 4-hydroxy-tetrahydrodipicolinate reductase (EC 1.17.1.8). Genes: dapB (RO21_10925, A0A0J5P534)
  (S)-2,3,4,5-tetrahydrodipicolinate + NAD(+) + H2O = (2S,4S)-4-hydroxy-2,3,4,5-tetrahydrodipicolinate + NADH + H(+) [RHEA:35323]
  (S)-2,3,4,5-tetrahydrodipicolinate + NADP(+) + H2O = (2S,4S)-4-hydroxy-2,3,4,5-tetrahydrodipicolinate + NADPH + H(+) [RHEA:35331]

Sub-pathway: LL-2,6-diaminopimelate from (S)-tetrahydrodipicolinate (succinylase route)
Step 1 of 3: 2,3,4,5-tetrahydropyridine-2,6-dicarboxylate N-succinyltransferase (EC 2.3.1.117). Genes: dapD (RO21_03980, A0A0J5P6J5)
  (S)-2,3,4,5-tetrahydrodipicolinate + succinyl-CoA + H2O = (S)-2-succinylamino-6-oxoheptanedioate + CoA [RHEA:17325]
Step 3 of 3: succinyl-diaminopimelate desuccinylase (EC 3.5.1.18). Genes: dapE (RO21_01785, A0A0J5P7K4)
  N-succinyl-(2S,6S)-2,6-diaminopimelate + H2O = (2S,6S)-2,6-diaminopimelate + succinate [RHEA:22608]

Sub-pathway: DL-2,6-diaminopimelate from LL-2,6-diaminopimelate
Step 1 of 1: diaminopimelate epimerase (EC 5.1.1.7). Genes: dapF (RO21_01325, A0A0J5S660)
  (2S,6S)-2,6-diaminopimelate = meso-2,6-diaminopimelate [RHEA:15393]

Sub-pathway: L-lysine from DL-2,6-diaminopimelate
Step 1 of 1: diaminopimelate decarboxylase (EC 4.1.1.20). Genes: lysA (RO21_00415, A0A0J5S6M6)
  meso-2,6-diaminopimelate + H(+) = L-lysine + CO2 [RHEA:15101]
